Organism: Cyprinus carpio carpio. Proteins placed by automatic annotation (unreviewed entries).

Member: Delta(14)-sterol reductase (EC 1.3.1.70). Genes: ENSCCRG00000025167.2 (A0A8C1CDP2)
  4,4-dimethyl-5alpha-cholesta-8,24-dien-3beta-ol + NADP(+) = 4,4-dimethyl-5alpha-cholesta-8,14,24-trien-3beta-ol + NADPH + H(+) [RHEA:18561]
Member: Delta(14)-sterol reductase (EC 1.3.1.70). Genes: ENSCCRG00000021070.2 (A0A9R1SCL6)
  4,4-dimethyl-5alpha-cholesta-8,24-dien-3beta-ol + NADP(+) = 4,4-dimethyl-5alpha-cholesta-8,14,24-trien-3beta-ol + NADPH + H(+) [RHEA:18561]
  5alpha-cholest-8,14-dien-3beta-ol + NADPH + H(+) = 5alpha-cholest-8-en-3beta-ol + NADP(+) [RHEA:46456]
  4,4-dimethyl-8,14-cholestadien-3beta-ol + NADPH + H(+) = 4,4-dimethyl-5alpha-cholest-8-en-3beta-ol + NADP(+) [RHEA:46812]
Member: Delta(14)-sterol reductase (EC 1.3.1.70). Genes: ENSCCRG00000021070.2 (A0A8C1BZT1), ENSCCRG00000030670.2 (A0A8C1D3T4)
  4,4-dimethyl-5alpha-cholesta-8,24-dien-3beta-ol + NADP(+) = 4,4-dimethyl-5alpha-cholesta-8,14,24-trien-3beta-ol + NADPH + H(+) [RHEA:18561]
  4,4-dimethyl-8,14-cholestadien-3beta-ol + NADPH + H(+) = 4,4-dimethyl-5alpha-cholest-8-en-3beta-ol + NADP(+) [RHEA:46812]
  5alpha-cholest-8,14-dien-3beta-ol + NADPH + H(+) = 5alpha-cholest-8-en-3beta-ol + NADP(+) [RHEA:46456]
Member: 7-dehydrocholesterol reductase (EC 1.3.1.21). Genes: ENSCCRG00000057526.1 (A0A8C0Y7B8), ENSCCRG00000068782.1 (A0A8C0YEM6)
  cholesterol + NADP(+) = 7-dehydrocholesterol + NADPH + H(+) [RHEA:23984]
  7-dehydrodesmosterol + NADPH + H(+) = desmosterol + NADP(+) [RHEA:46740]
Member: Delta(14)-sterol reductase (EC 1.3.1.70). Genes: ENSCCRG00000021070.2 (A0A8C1C008)
  5alpha-cholest-8,14-dien-3beta-ol + NADPH + H(+) = 5alpha-cholest-8-en-3beta-ol + NADP(+) [RHEA:46456]
  4,4-dimethyl-8,14-cholestadien-3beta-ol + NADPH + H(+) = 4,4-dimethyl-5alpha-cholest-8-en-3beta-ol + NADP(+) [RHEA:46812]
  4,4-dimethyl-5alpha-cholesta-8,24-dien-3beta-ol + NADP(+) = 4,4-dimethyl-5alpha-cholesta-8,14,24-trien-3beta-ol + NADPH + H(+) [RHEA:18561]
Member: Delta(14)-sterol reductase (EC 1.3.1.70). Genes: ENSCCRG00000021070.2 (A0A8C1D4Y4), ENSCCRG00000030670.2 (A0A8C1D554)
  4,4-dimethyl-8,14-cholestadien-3beta-ol + NADPH + H(+) = 4,4-dimethyl-5alpha-cholest-8-en-3beta-ol + NADP(+) [RHEA:46812]
  4,4-dimethyl-5alpha-cholesta-8,24-dien-3beta-ol + NADP(+) = 4,4-dimethyl-5alpha-cholesta-8,14,24-trien-3beta-ol + NADPH + H(+) [RHEA:18561]
  5alpha-cholest-8,14-dien-3beta-ol + NADPH + H(+) = 5alpha-cholest-8-en-3beta-ol + NADP(+) [RHEA:46456]
Member: Delta(14)-sterol reductase (EC 1.3.1.70). Genes: ENSCCRG00000030670.2 (A0A8C1D418), ENSCCRG00000021070.2 (A0A9R1SLH8)
  4,4-dimethyl-8,14-cholestadien-3beta-ol + NADPH + H(+) = 4,4-dimethyl-5alpha-cholest-8-en-3beta-ol + NADP(+) [RHEA:46812]
  5alpha-cholest-8,14-dien-3beta-ol + NADPH + H(+) = 5alpha-cholest-8-en-3beta-ol + NADP(+) [RHEA:46456]
  4,4-dimethyl-5alpha-cholesta-8,24-dien-3beta-ol + NADP(+) = 4,4-dimethyl-5alpha-cholesta-8,14,24-trien-3beta-ol + NADPH + H(+) [RHEA:18561]

Pathway: cholesterol biosynthesis (steroid biosynthesis) in Cyprinus carpio carpio.
